One subsystem of EMBL GEMs Gracilibacillus halophilus YIM C55 5, a genome-scale metabolic model of Gracilibacillus halophilus YIM C55 5: 4 reactions and 1 gene.
The model file names no subsystems; reactions are grouped by the subsystem or pathway that their identifiers have in BiGG, VMH, KEGG or MetaCyc, so a group may be only a fragment of its pathway.

1. 3 Hydroxyacyl ACPCoA Transacylase
   (R)-3-Hydroxydecanoyl-[acyl-carrier protein] + CoA ⇌ Acyl carrier protein + (R)-Hydroxydecanoyl-CoA  (cytosol)

2. 3 Hydroxyacyl ACPCoA Transacylase
   (R)-3-Hydroxytetradecanoyl-[acyl-carrier protein] + CoA ⇌ Acyl carrier protein + (R)-3-hydroxytetradecanoyl-coa  (cytosol)

3. 3R  3 Hydroxyacyl CoANADP oxidoreductase, EC 1.1.1.36
   3-Oxotetradecanoyl-CoA + H+ + NADPH ⇌ NADP+ + (R)-3-hydroxytetradecanoyl-coa  (cytosol)
   Genes: WP_003469769.1

4. 3R  3 Hydroxyacyl CoANADP oxidoreductase, EC 1.1.1.36
   3-Oxodecanoyl-CoA + H+ + NADPH ⇌ NADP+ + (R)-Hydroxydecanoyl-CoA  (cytosol)
   Genes: WP_003469769.1

Subsystem: PHAs Metabolism